# Nicotinate and nicotinamide metabolism - Malaciobacter canalis
KEGG pathway acaa00760
Organism: Malaciobacter canalis (Prokaryotes > Bacteria > Campylobacterota > Malaciobacter)
Projected from a reference pathway through KEGG orthologs, so not all of it need apply to this organism.
Class: Metabolism > Metabolism of cofactors and vitamins

[NAD biosynthesis, aspartate => quinolinate => NAD (module M00115, complete in this genome)]
(1) L-Aspartate => Iminoaspartate. L-Aspartate + Oxygen <=> Iminoaspartate + Hydrogen peroxide (R00481, EC 1.4.3.16). Catalysed by L-aspartate oxidase: nadB (ACAN_1765).
(2) Iminoaspartate => Quinolinate. Quinolinate + 2 H2O + Orthophosphate <=> Iminoaspartate + Glycerone phosphate (R04292, EC 2.5.1.72). Catalysed by quinolinate synthase: nadA (ACAN_0385).
(3) Quinolinate => Nicotinate D-ribonucleotide. Nicotinate D-ribonucleotide + Diphosphate + CO2 <=> Quinolinate + 5-Phospho-alpha-D-ribose 1-diphosphate (R03348, EC 2.4.2.19). Catalysed by nicotinate-nucleotide pyrophosphorylase (carboxylating): nadC (ACAN_0386).
(4) Nicotinate D-ribonucleotide <=> Deamino-NAD+. ATP + Nicotinate D-ribonucleotide <=> Diphosphate + Deamino-NAD+ (R03005, EC 2.7.7.18). Catalysed by nicotinate-nucleotide adenylyltransferase: nadD (ACAN_0337).
(5) Deamino-NAD+ => NAD+. ATP + Deamino-NAD+ + Ammonia <=> AMP + Diphosphate + NAD+ (R00189, EC 6.3.1.5). Catalysed by NAD+ synthase: nadE (ACAN_1569).

[Further reactions]
  Succinate semialdehyde => Succinate. Succinate semialdehyde + NAD+ + H2O <=> Succinate + NADH + H+ (R00713, EC 1.2.1.16). Catalysed by succinate-semialdehyde dehydrogenase / glutarate-semialdehyde dehydrogenase: gabD (ACAN_1694).
  Succinate semialdehyde => Succinate. Succinate semialdehyde + NADP+ + H2O <=> Succinate + NADPH + H+ (R00714, EC 1.2.1.16, 1.2.1.79). Catalysed by succinate-semialdehyde dehydrogenase / glutarate-semialdehyde dehydrogenase: gabD.
  Nicotinate D-ribonucleotide <=> Nicotinate. Nicotinate D-ribonucleotide + Diphosphate + ADP + Orthophosphate <=> Nicotinate + 5-Phospho-alpha-D-ribose 1-diphosphate + ATP + H2O + H+ (R01724, EC 6.3.4.21). Catalysed by nicotinate phosphoribosyltransferase: pncBI (ACAN_1865).
  Nicotinate D-ribonucleotide => Nicotinate D-ribonucleoside. Nicotinate D-ribonucleotide + H2O <=> Nicotinate D-ribonucleoside + Orthophosphate (R03346, EC 3.1.3.5). Catalysed by 5'/3'-nucleotidase: umpG (ACAN_2730).
  Nicotinamide D-ribonucleotide <=> NAD+. ATP + Nicotinamide D-ribonucleotide <=> Diphosphate + NAD+ (R00137, EC 2.7.7.18). Catalysed by nicotinate-nucleotide adenylyltransferase: nadD.
  NAD+ => NADP+. ATP + NAD+ <=> ADP + NADP+ (R00104, EC 2.7.1.23). Catalysed by NAD+ kinase: ppnK (ACAN_2295).
  Nicotinamide D-ribonucleotide => Nicotinate D-ribonucleotide. Nicotinamide D-ribonucleotide + H2O <=> Nicotinate D-ribonucleotide + Ammonia (R02322, EC 3.5.1.42). Catalysed by nicotinamide-nucleotide amidase: pncC (ACAN_0670).
  Nicotinamide D-ribonucleotide => Nicotinamide-beta-riboside. Nicotinamide D-ribonucleotide + H2O <=> Nicotinamide-beta-riboside + Orthophosphate (R02323, EC 3.1.3.5). Catalysed by 5'/3'-nucleotidase: umpG.

[Modules complete in this genome]
  NAD biosynthesis, aspartate => quinolinate => NAD (M00115)
